Organism: Achromobacter insolitus. Proteins placed by automatic annotation (unreviewed entries).

Sub-pathway: L-threonine from L-aspartate
Step 1 of 5: aspartate kinase (EC 2.7.2.4). Genes: LMG6000_03365 (A0A6S7FC67)
  L-aspartate + ATP = 4-phospho-L-aspartate + ADP [RHEA:23776]
Step 2 of 5: aspartate-semialdehyde dehydrogenase (EC 1.2.1.11). Genes: asd (LMG6000_01898, A0A6S7F756)
  L-aspartate 4-semialdehyde + phosphate + NADP(+) = 4-phospho-L-aspartate + NADPH + H(+) [RHEA:24284]
Step 4 of 5: homoserine kinase (EC 2.7.1.39). Genes: thrB (LMG6000_06205, A0A6S7FAR8)
  L-homoserine + ATP = O-phospho-L-homoserine + ADP + H(+) [RHEA:13985]

Not placed at a step:
Other members. Genes: hom (LMG6000_05772, A0A6S7FIC3)

Pathway: L-threonine biosynthesis (amino-acid biosynthesis) in Achromobacter insolitus.
